Steroid biosynthesis in Melopsittacus undulatus

Class: Lipid metabolism. Proteins placed by automatic annotation (unreviewed entries).

Other members. Genes: LOC101880108 (A0A8C6JJV4)
